A KEGG organism pathway
Organism: Pseudomyxococcus hansupus (Prokaryotes > Bacteria > Myxococcota > Pseudomyxococcus)
Genes are placed on KEGG's reference pathway by orthology. The organism may not use every step.
Only part of this genome's gene assignments is listed here.

Genes
* A176_001278: DNA ligase [K01972; EC 6.5.1.2]
* A176_001802: Replicative DNA helicase [K02314; EC 5.6.2.3]
* A176_001671: DNA primase [K02316; EC 2.7.7.101]
* A176_005363: DNA polymerase II [K02319; EC 2.7.7.7]
* A176_003901: DNA polymerase I [K02335; EC 2.7.7.7]
* A176_001062: DNA polymerase III alpha subunit [K02337; EC 2.7.7.7]
* A176_006755: DNA polymerase III beta subunit [K02338; EC 2.7.7.7]
* A176_004216: DNA polymerase III delta subunit [K02340; EC 2.7.7.7]
* A176_004217: DNA polymerase III delta prime subunit [K02341; EC 2.7.7.7]
* A176_005054: DNA polymerase III subunits gamma and tau [K02343; EC 2.7.7.7]
* A176_001184: ribonuclease H [K03469; EC 3.1.26.4]
* A176_004784: Ribonuclease HI [K03469; EC 3.1.26.4]
* A176_004464: Ribonuclease HII [K03470; EC 3.1.26.4]

Name of this pathway: DNA replication - Pseudomyxococcus hansupus
KEGG pathway mym03030
Class: Genetic Information Processing > Replication and repair

A complex network of interacting proteins and enzymes is required for DNA replication. Generally, DNA replication follows a multistep enzymatic pathway. At the DNA replication fork, a DNA helicase (DnaB or MCM complex) precedes the DNA synthetic machinery and unwinds the duplex parental DNA in cooperation with the SSB or RPA. On the leading strand, replication occurs continuously in a 5 to 3 direction, whereas on the lagging strand, DNA replication occurs discontinuously by synthesis and joining of short Okazaki fragments. In prokaryotes, the leading strand replication apparatus consists of a DNA polymerase (pol III core), a sliding clamp (beta), and a clamp loader (gamma delta complex). The DNA primase (DnaG) is needed to form RNA primers. Normally, during replication of the lagging-strand DNA template, an RNA primer is removed either by an RNase H or by the 5 to 3 exonuclease activity of DNA pol I, and the DNA ligase joins the Okazaki fragments. In eukaryotes, three DNA polymerases (alpha, delta, and epsilon) have been identified. DNA primase forms a permanent complex with DNA polymerase alpha. PCNA and RFC function as a clamp and a clamp loader. FEN 1 and RNase H1 remove the RNA from the Okazaki fragments and DNA ligase I joins the DNA.
